Pathway: Ribosome - Halorarum halophilum
KEGG pathway halg03010
Organism: Halorarum halophilum (Prokaryotes > Archaea > Methanobacteriota > Halorarum)
The steps and any description are KEGG's general ones. This genome's genes are matched to them by orthology.
Class: Genetic Information Processing > Translation

## Genes
  HUG10_04480: 30S ribosomal protein S2 [K02967]
  HUG10_00630: 30S ribosomal protein S3 [K02982]
  HUG10_04530: 30S ribosomal protein S4 [K02986]
  HUG10_00700: 30S ribosomal protein S5 [K02988]
  HUG10_17315: 30S ribosomal protein S7 [K02992]
  HUG10_00675: 30S ribosomal protein S8 [K02994]
  HUG10_04500: 30S ribosomal protein S9 [K02996]
  HUG10_17235: 30S ribosomal protein S10 [K02946]
  HUG10_04525: 30S ribosomal protein S11 [K02948]
  HUG10_17320: 30S ribosomal protein S12 [K02950]
  HUG10_04535: 30S ribosomal protein S13 [K02952]
  HUG10_00670: 30S ribosomal protein S14 [K02954]
  HUG10_02735: 30S ribosomal protein S15 [K02956]
  HUG10_00645: 30S ribosomal protein S17 [K02961]
  HUG10_00620: 30S ribosomal protein S19 [K02965]
  HUG10_02750: 30S ribosomal protein S3ae [K02984]
  HUG10_00660: 30S ribosomal protein S4e [K02987]
  HUG10_11275: 30S ribosomal protein S6e [K02991]
  HUG10_08980: 30S ribosomal protein S8e [K02995]
  HUG10_03125: 30S ribosomal protein S17e [K02962]
  HUG10_10450: 30S ribosomal protein S19e [K02966]
  rps24e (HUG10_10890): 30S ribosomal protein S24e [K02974]
  HUG10_00280: 30S ribosomal protein S27e [K02978]
  HUG10_03165: 30S ribosomal protein S28e [K02979]
  HUG10_03690: 50S ribosomal protein L1 [K02863]
  HUG10_00615: 50S ribosomal protein L2 [K02886]
  HUG10_00600: 50S ribosomal protein L3 [K02906]
  HUG10_00665: 50S ribosomal protein L5 [K02931]
  HUG10_00680: 50S ribosomal protein L6 [K02933]
  HUG10_03685: 50S ribosomal protein L10 [K02864]
  HUG10_03705: 50S ribosomal protein L11 [K02867]
  HUG10_03680: 50S ribosomal protein P1 [K02869]
  HUG10_04505: 50S ribosomal protein L13 [K02871]
  HUG10_00650: 50S ribosomal protein L14 [K02874]
  HUG10_00710: 50S ribosomal protein L15 [K02876]
  HUG10_00695: 50S ribosomal protein L18 [K02881]
  HUG10_00625: 50S ribosomal protein L22 [K02890]
  HUG10_00610: 50S ribosomal protein L23 [K02892]
  HUG10_00655: 50S ribosomal protein L24 [K02895]
  rpmC (HUG10_00635): 50S ribosomal protein L29 [K02904]
  HUG10_00705: 50S ribosomal protein L30 [K02907]
  HUG10_00605: 50S ribosomal protein L4 [K02930]
  HUG10_03170: 50S ribosomal protein L7ae [K02936]
  HUG10_00120: 50S ribosomal protein L16 [K02866]
  HUG10_16935: 50S ribosomal protein L15e [K02877]
  HUG10_04510: 50S ribosomal protein L18e [K02883]
  HUG10_00690: 50S ribosomal protein L19e [K02885]
  HUG10_03050: 50S ribosomal protein L21e [K02889]
  HUG10_03160: 50S ribosomal protein L24e [K02896]
  HUG10_12010: 50S ribosomal protein L31e [K02910]
  HUG10_00685: 50S ribosomal protein L32e [K02912]
  HUG10_03780: 50S ribosomal protein L37e [K02922]
  HUG10_14995: 50S ribosomal protein L37ae [K02921]
  HUG10_12005: 50S ribosomal protein L39e [K02924]
  HUG10_16905: 50S ribosomal protein L40e [K02927]
  HUG10_00285: 50S ribosomal protein L44e [K02929]
  HUG10_12075: 16S ribosomal RNA [K01977]
  HUG10_12065: 23S ribosomal RNA [K01980]
  rrf (HUG10_12060): 5S ribosomal RNA [K01985]
